A KEGG organism pathway
Organism: Novosphingobium olei (Prokaryotes > Bacteria > Alphaproteobacteria > Novosphingobium)
Derived from the reference map by orthology, which does not show that the pathway is active here.
Only part of this genome's gene assignments is listed here.

## Reaction sequence 1 (genes listed for only part of it)
1) L-Tyrosine <=> 3-(4-Hydroxyphenyl)pyruvate. L-Tyrosine + 2-Oxoglutarate <=> 3-(4-Hydroxyphenyl)pyruvate + L-Glutamate (R00734, EC 2.6.1.1, 2.6.1.57, 2.6.1.9). Catalysed by aspartate aminotransferase: NSDW_33540; histidinol-phosphate aminotransferase: hisC (NSDW_04230); aromatic-amino-acid transaminase: NSDW_31900.
2) 3-(4-Hydroxyphenyl)pyruvate => Homogentisate. 3-(4-Hydroxyphenyl)pyruvate + Oxygen <=> Homogentisate + CO2 (R02521, EC 1.13.11.27). Catalysed by 4-hydroxyphenylpyruvate dioxygenase: hppD (NSDW_14950), hppD (NSDW_23580).
3) Homogentisate => 4-Maleylacetoacetate. Reaction R02519.
4) 4-Maleylacetoacetate <=> 4-Fumarylacetoacetate (R03181, EC 5.2.1.2). Catalysed by maleylacetoacetate isomerase: maiA (NSDW_13000), maiA (NSDW_23550).
5) 4-Fumarylacetoacetate => Acetoacetate + Fumarate. Acetoacetate + Fumarate <=> 4-Fumarylacetoacetate + H2O (R01364, EC 3.7.1.2). Catalysed by fumarylacetoacetase: fahA (NSDW_23560).

## Further reactions
3,4-Dihydroxyphenylethyleneglycol <=> 3,4-Dihydroxymandelaldehyde. 3,4-Dihydroxyphenylethyleneglycol + NAD+ <=> 3,4-Dihydroxymandelaldehyde + NADH + H+ (R04880, EC 1.1.1.1). Catalysed by S-(hydroxymethyl)glutathione dehydrogenase / alcohol dehydrogenase: NSDW_15340.

Name of this pathway: Tyrosine metabolism - Novosphingobium olei
KEGG pathway nol00350
Class: Metabolism > Amino acid metabolism
